EMBL GEMs Demequina sediminicola NBRC 105855: Folate Metabolism
Organism: Demequina sediminicola NBRC 105855
13 reactions and 11 genes.
The model file names no subsystems; reactions are grouped by the subsystem or pathway that their identifiers have in BiGG, VMH, KEGG or MetaCyc, so a group may be only a fragment of its pathway.

1. Folate reductase (FOLR2), EC 1.5.1.3
   NADPH + Folate → 7,8-Dihydrofolate + NADP+  (cytosol)
   Genes: WP_062072813.1

2. Glycolaldehyde dehydrogenase (GCALDD), EC 1.2.1.21
   Glycolaldehyde + H2O + NAD+ → Glycolate + 2 H+ + NADH  (cytosol)
   Genes: WP_062070244.1

3. 2-amino-4-hydroxy-6-hydroxymethyldihydropteridine diphosphokinase (HPPK)
   ATP + 2 Amino 4 hydroxy 6 hydroxymethyl 7 8 dihydropteridine → AMP + H+ + 2 Amino 4 hydroxy 6 hydroxymethyl 7 8 dihydropteridine diphosphate  (cytosol)
   Genes: WP_082093402.1

4. Dihydropteroate synthase (FOLD3), EC 2.5.1.15
   4-Aminobenzoate + 2 Amino 4 hydroxy 6 hydroxymethyl 7 8 dihydropteridine diphosphate → Dihydropteroate + Diphosphate  (cytosol)
   Genes: WP_062071370.1 or WP_082093402.1

5. Aminomethyltransferase (FOMETRi), EC 2.1.2.10
   5-Formyltetrahydrofolate + H+ → H2O + 5,10-Methenyltetrahydrofolate  (cytosol)
   Genes: WP_062070667.1 or WP_062071479.1

6. Methenyltetrahydrofolate cyclohydrolase (MTHFC), EC 3.5.4.9
   H2O + 5,10-Methenyltetrahydrofolate ⇌ 10-Formyltetrahydrofolate + H+  (cytosol)
   Genes: WP_062069777.1

7. Formyltetrahydrofolate deformylase (FTHFD), EC 3.5.1.10
   10-Formyltetrahydrofolate + H2O → Formate + H+ + 5,6,7,8-Tetrahydrofolate  (cytosol)
   Genes: WP_062069784.1

8. Glycine Cleavage System (GLYCL), EC 2.1.2.10
   Glycine + NAD+ + 5,6,7,8-Tetrahydrofolate → CO2 + 5,10-Methylenetetrahydrofolate + NADH + Ammonium  (cytosol)
   Genes: WP_082093333.1

9. Methylenetetrahydrofolate dehydrogenase (NADP) (MTHFD), EC 1.5.1.5
   5,10-Methylenetetrahydrofolate + NADP+ ⇌ 5,10-Methenyltetrahydrofolate + NADPH  (cytosol)
   Genes: WP_062069777.1

10. Tetrahydrofolate aminomethyltransferase (THFAT), EC 2.1.2.10
   H2O + 5,10-Methenyltetrahydrofolate → 5-Formyltetrahydrofolate + H+  (cytosol)

11. 5 formethyltetrahydrofolate cyclo ligase (FTHFCL), EC 6.3.3.2
   5-Formyltetrahydrofolate + ATP → ADP + 5,10-Methenyltetrahydrofolate + Phosphate  (cytosol)
   Genes: WP_062071479.1

12. Methylenetetrahydrofolate dehydrogenase  NAD (MTHFD2i), EC 1.5.1.15
   5,10-Methylenetetrahydrofolate + NAD+ → 5,10-Methenyltetrahydrofolate + NADH  (cytosol)
   Genes: WP_062069777.1 or WP_062073210.1

13. 5 10 methylenetetrahydrofolatereductase  NADPH (MTHFR3), EC 1.5.1.20
   2 H+ + 5,10-Methylenetetrahydrofolate + NADPH → 5-Methyltetrahydrofolate + NADP+  (cytosol)
   Genes: WP_062070671.1

Genes: WP_062071370.1, WP_082093402.1, WP_062072813.1, WP_062070667.1, WP_062071479.1, WP_062069784.1, WP_062070244.1, WP_082093333.1, WP_062069777.1, WP_062073210.1, WP_062070671.1